7962 (GEMsforTrophicLevels): Miscellaneous
Organism: Cyprinus carpio
94 reactions and 161 genes.

reaction | equation | compartment | EC | gene rule | PMID
HMR_5407 | CO2 + H2O <=> carbonate | extracellular | 4.2.1.1 | ENSCCRG00000001005 or ENSCCRG00000003348 or ENSCCRG00000008458 or ENSCCRG00000009029 or ENSCCRG00000013257 or ENSCCRG00000015506 or ENSCCRG00000016530 or ENSCCRG00000019877 or ENSCCRG00000020102 or ENSCCRG00000027695 or ENSCCRG00000030049 or ca4b or ENSCCRG00000034765 or ENSCCRG00000035677 or ENSCCRG00000042473 or ENSCCRG00000044917 or ENSCCRG00000047899 or ENSCCRG00000049617 or ENSCCRG00000049701 | 10938543, 11493685, 12713833, 12747791, 14640555, 17259996, 17504134, 17826101, 7011879, 7672338
HMR_5409: HMR 5409 | carbonate => H+ + HCO3- | extracellular | - | - | -
HMR_3955 | CO2 + H2O => H+ + HCO3- | cytosol | 4.2.1.1 | ENSCCRG00000001005 or ENSCCRG00000003348 or ENSCCRG00000008458 or ENSCCRG00000009029 or ENSCCRG00000013257 or ENSCCRG00000015506 or ENSCCRG00000016530 or ENSCCRG00000019877 or ENSCCRG00000020102 or ENSCCRG00000027695 or ENSCCRG00000030049 or ca4b or ENSCCRG00000034765 or ENSCCRG00000035677 or ENSCCRG00000042473 or ENSCCRG00000044917 or ENSCCRG00000047899 or ENSCCRG00000049617 or ENSCCRG00000049701 | -
HMR_8749 | H+ + HCO3- <=> carbonate | cytosol | - | - | -
HMR_5406 | CO2 + H2O <=> carbonate | cytosol | 4.2.1.1 | ENSCCRG00000001005 or ENSCCRG00000003348 or ENSCCRG00000008458 or ENSCCRG00000009029 or ENSCCRG00000013257 or ENSCCRG00000015506 or ENSCCRG00000016530 or ENSCCRG00000019877 or ENSCCRG00000020102 or ENSCCRG00000027695 or ENSCCRG00000030049 or ca4b or ENSCCRG00000034765 or ENSCCRG00000035677 or ENSCCRG00000042473 or ENSCCRG00000044917 or ENSCCRG00000047899 or ENSCCRG00000049617 or ENSCCRG00000049701 | 10938543, 11493685, 12713833, 12747791, 14640555, 17259996, 17504134, 17826101, 7011879, 7672338
HMR_3984 | 2 H2O2 => 2 H2O + O2 | peroxisome | 1.11.1.6 | ENSCCRG00000004364 or ENSCCRG00000010841 or ENSCCRG00000010864 or ENSCCRG00000020093 or ENSCCRG00000028735 | 12054464, 1657986
HMR_4201 | H2O2 + methanol => formaldehyde + 2 H2O | cytosol | 1.11.1.6, 1.11.1.7 | ENSCCRG00000006656 or ENSCCRG00000009523 or ENSCCRG00000010841 or ENSCCRG00000010864 or ENSCCRG00000012370 or ENSCCRG00000012803 or epx or ENSCCRG00000028669 or ENSCCRG00000028940 or ENSCCRG00000035072 or ENSCCRG00000048039 | 12054464
HMR_4202 | methanol + NAD+ => formaldehyde + H+ + NADH | cytosol | 1.1.1.244 | adhfe1 | -
HMR_5127 | NH4+ <=> H+ + NH3 | cytosol | - | - | -
HMR_5128 | NH4+ <=> H+ + NH3 | extracellular | - | - | -
HMR_5363 | H2O + triphosphate => H+ + Pi + PPi | cytosol | 3.6.1.25 | - | 11278456
HMR_7794 | H2O + PPi => H+ + 2 Pi | nucleus | - | ENSCCRG00000007538 or ENSCCRG00000012767 or ENSCCRG00000013197 or ENSCCRG00000014077 or ENSCCRG00000030748 or ENSCCRG00000032282 or LOC109084047 or ENSCCRG00000052401 | -
HMR_8617 | H2O + triphosphate => H+ + Pi + PPi | mitochondria | - | - | -
HMR_8750 | H+ + HCO3- <=> carbonate | mitochondria | - | - | -
HMR_8751 | CO2 + H2O <=> carbonate | mitochondria | 4.2.1.1 | ENSCCRG00000001005 or ENSCCRG00000009029 | -
HMR_8752 | H2O2 + methanol => formaldehyde + 2 H2O | lysosome | 1.11.1.7, 1.11.1.8, 1.11.2.2 | ENSCCRG00000006656 or ENSCCRG00000009523 or ENSCCRG00000012370 or ENSCCRG00000012803 or epx or ENSCCRG00000048039 or ENSCCRG00000048502 | -
r0510: Steroyl Coenzyme A, Hydrogen-Donor:Oxygen Oxidoreductase Polyunsaturated Fatty Acid Biosynthesis | 2 ferrocytochrome B5 + 2 H+ + O2 + palmitoyl-CoA => 2 ferricytochrome B5 + 2 H2O + palmitoleoyl-CoA | cytosol | 1.14.19.1 | ENSCCRG00000001451 or ENSCCRG00000013039 or ENSCCRG00000013160 | 15907797, 17530838, 18286258
r0511: Steroyl Coenzyme A, Hydrogen-Donor:Oxygen Oxidoreductase Polyunsaturated Fatty Acid Biosynthesis | 2 ferrocytochrome B5 + 2 H+ + O2 + stearoyl-CoA => 2 ferricytochrome B5 + 2 H2O + oleoyl-CoA | cytosol | 1.14.19.1 | ENSCCRG00000001451 or ENSCCRG00000013039 or ENSCCRG00000013160 | 15907797, 17530838, 18286258
r0707: 2-Amino-4-Hydroxy-6- (Erythro-1, 2, 3-Trihydroxypropyl) Dihydropteridine Triphosphate Phosphohydrolase (Alkaline Optimum) | 3 H2O + 6-[(1S,2R)-1,2-dihydroxy-3-triphosphooxypropyl]-7,8-dihydropterin <=> dihydroneopterin + 2 H+ + 3 Pi | extracellular | 3.1.3.1 | ENSCCRG00000002421 | 1730777
r0752: 3, 4-Dihydroxymandelaldehyde:NAD+ Oxidoreductase Tyrosine Metabolism | H2O + NAD+ + 3,4-dihydroxymandelaldehyde <=> 2 H+ + NADH + 3,4-dihydroxymandelate | mitochondria | 1.2.1.5 | aldh3a2a or ENSCCRG00000006547 or ENSCCRG00000032369 or ENSCCRG00000032393 or ENSCCRG00000043579 | 10424772, 11958479, 3466164
r0753: 3, 4-Dihydroxymandelaldehyde:NADP+ Oxidoreductase Tyrosine Metabolism | H2O + NADP+ + 3,4-dihydroxymandelaldehyde => 2 H+ + NADPH + 3,4-dihydroxymandelate | mitochondria | 1.2.1.5 | aldh3a2a or ENSCCRG00000006547 or ENSCCRG00000032369 or ENSCCRG00000032393 or ENSCCRG00000043579 | 11790142, 12604221
r0754: 3-Methoxy-4-Hydroxyphenylacetaldehyde:NAD+ Oxidoreductase Tyrosine Metabolism | H2O + NAD+ + 3-methoxy-4-hydroxyphenylacetaldehyde <=> 2 H+ + NADH + homovanillate | mitochondria | 1.2.1.5 | aldh3a2a or ENSCCRG00000006547 or ENSCCRG00000032369 or ENSCCRG00000032393 or ENSCCRG00000043579 | 17379813, 18621017
r0755: 3-Methoxy-4-Hydroxyphenylacetaldehyde:NADP+ Oxidoreductase Tyrosine Metabolism | H2O + NADP+ + 3-methoxy-4-hydroxyphenylacetaldehyde => 2 H+ + NADPH + homovanillate | mitochondria | 1.2.1.5 | aldh3a2a or ENSCCRG00000006547 or ENSCCRG00000032369 or ENSCCRG00000032393 or ENSCCRG00000043579 | 1898068
r0756: 3-Methoxy-4-Hydroxyphenylglycolaldehyde:NAD+ Oxidoreductase Tyrosine Metabolism | H2O + NAD+ + 3-methoxy-4-hydroxyphenylglycolaldehyde <=> 2 H+ + NADH + vanillylmandelate | mitochondria | 1.2.1.5 | aldh3a2a or ENSCCRG00000006547 or ENSCCRG00000032369 or ENSCCRG00000032393 or ENSCCRG00000043579 | 17379813, 18621017
r0757: 3-Methoxy-4-Hydroxyphenylglycolaldehyde:NADP+ Oxidoreductase Tyrosine Metabolism | H2O + NADP+ + 3-methoxy-4-hydroxyphenylglycolaldehyde => 2 H+ + NADPH + vanillylmandelate | mitochondria | 1.2.1.5 | aldh3a2a or ENSCCRG00000006547 or ENSCCRG00000032369 or ENSCCRG00000032393 or ENSCCRG00000043579 | 17379813, 18621017
r0774: Uroporphyrinogen I Carboxy-Lyase | 4 H+ + uroporphyrinogen I <=> 4 CO2 + coproporphyrinogen I | extracellular | 4.1.1.37 | ENSCCRG00000048846 | 17360334
r1165: Sterol O-Acyltransferase | cholesterol + (2E)-hexadecenoyl-CoA => cholesterol-ester-palmn + CoA | endoplasmic reticulum | 2.3.1.26 | LOC109059086 or soat2 | 2760547, 7822296, 9242919
r1186: Glycerol-3-Phosphate 1-O-Acyltransferase | sn-glycerol-3-phosphate + (2E)-hexadecenoyl-CoA => 1-acylglycerol-3P-palmn + CoA | cytosol | 2.3.1.15 | ENSCCRG00000001331 or ENSCCRG00000009242 or ENSCCRG00000029084 or ENSCCRG00000036694 or ENSCCRG00000049286 | 12573444, 17170135, 17389595
r1411: D-Galactosyl-N-Acetyl-D-Galactosaminyl- (N-Acetylneuraminyl)-D- Galactosyl-D-Glucosylceramide Galactohydrolase | H2O + GM1 => galactose + GM2 | extracellular | 3.2.1.23 | ENSCCRG00000018962 | 12133002, 4475632, 5810070
r1446: Acyl-CoA Oxidase | butyryl-CoA + ubiquinone => crotonyl-CoA + ubiquinol | mitochondria | 1.3.3.6 | acox1 or ENSCCRG00000043466 | 17603022, 1774065, 3597357, 6240978, 7876265
r1466: Long-Chain-Acyl Coenzyme A Dehydrogenase | gamma-linolenoyl-CoA + 4 H+ + 2 malonyl-CoA + 2 NADPH + 2 O2 => 4 CO2 + 2 CoA + dihomo-gamma-linolenoyl-CoA + 2 H2O + 2 NADP+ | endoplasmic reticulum | 2.3.1.86 | - | -
RE0702E: Dihydrolipoyl Dehydrogenase | H+ + H2O2 + thiocyanate <=> H2O + hypothiocyanite | extracellular | 1.8.1.4 | epx | 11013238, 9665099
RE0702L: Dihydrolipoyl Dehydrogenase | H+ + H2O2 + thiocyanate <=> H2O + hypothiocyanite | lysosome | 1.8.1.4 | ENSCCRG00000009523 or epx | 11013238, 9665099
RE0702M: Dihydrolipoyl Dehydrogenase | H+ + H2O2 + thiocyanate <=> H2O + hypothiocyanite | mitochondria | 1.8.1.4 | ENSCCRG00000004330 or ENSCCRG00000030601 or ENSCCRG00000036752 or ENSCCRG00000036779 | 11013238, 9665099
RE0702N: Dihydrolipoyl Dehydrogenase | H+ + H2O2 + thiocyanate <=> H2O + hypothiocyanite | nucleus | 1.8.1.4 | epx | 11013238, 9665099
RE0936E: RE0936 | H2O + beta-casomorphin <=> isoleucine + beta-casomorphin (1-6) | extracellular | - | ENSCCRG00000015131 or ENSCCRG00000015152 | 10969042, 11815627
RE0937E: RE0937 | H2O + neocasomorphin <=> isoleucine + neocasomorphin (1-5) | extracellular | 3.1.6.2 | ENSCCRG00000015131 or ENSCCRG00000015152 | 10969042, 11815627
RE0938E: RE0938 | H2O + apelin-13 <=> phenylalanine + apelin-(1-12) | extracellular | - | ENSCCRG00000015131 or ENSCCRG00000015152 | 10969042, 11384769, 11815627
RE1050C: Peroxidase | 3 H2O2 + 2 Cyanosulfurous Acid Anion => 6 H+ + 2 H2O + 2 sulfite + 2 Cyanate | cytosol | 1.11.1.7 | ENSCCRG00000009523 or ENSCCRG00000048502 | 11013238
RE1050E: Peroxidase | 3 H2O2 + 2 Cyanosulfurous Acid Anion => 6 H+ + 2 H2O + 2 sulfite + 2 Cyanate | extracellular | 1.11.1.7 | epx | 11013238
RE1050L: Peroxidase | 3 H2O2 + 2 Cyanosulfurous Acid Anion => 6 H+ + 2 H2O + 2 sulfite + 2 Cyanate | lysosome | 1.11.1.7 | ENSCCRG00000009523 or epx | 11013238
RE1050N: Peroxidase | 3 H2O2 + 2 Cyanosulfurous Acid Anion => 6 H+ + 2 H2O + 2 sulfite + 2 Cyanate | nucleus | 1.11.1.7 | epx | 11013238
RE1062M: Neurolysin | H2O + neurotensin <=> neurotensin 1-10 + neurotensin 11-13 | mitochondria | 3.4.24.16 | ENSCCRG00000004075 or ENSCCRG00000004300 | 11284698, 8869556, 9257187
RE1064C: Thimet Oligopeptidase | 2 H2O + Dynorphin B <=> dynorphin A-(1-5) + Dynorphin B (10-13) + Dynorphin B (6-9) | cytosol | 3.4.24.15 | - | 11284698, 8373360
RE1860E: 2',3'-Cyclic-Nucleotide 3'-Phosphodiesterase | H2O + 2,3-cyclic-UMP <=> H+ + 3-UMP | extracellular | 3.1.4.37 | ENSCCRG00000006579 or ENSCCRG00000043635 | 12225906
RE2155R: Steroid 21-Monooxygenase | H+ + NADH + O2 + allopregnanolone => H2O + NAD+ + 21-hydroxyallopregnanolone | endoplasmic reticulum | 1.14.99.10 | cyp21a2 or ENSCCRG00000051666 | 12376740
RE2221C: RE2221 | H+ + NADH + O2 + 8-Dehydrocholesterol => H2O + NAD+ + 27Alpha-Hydroxy-8-Dehydrocholesterol | cytosol | - | - | 11254748, 12581873
RE2221M: RE2221 | H+ + NADH + O2 + 8-Dehydrocholesterol => H2O + NAD+ + 27Alpha-Hydroxy-8-Dehydrocholesterol | mitochondria | - | ENSCCRG00000040847 or ENSCCRG00000051725 or ENSCCRG00000052656 | 11254748, 12581873
RE2270E: Carboxypeptidase A | H2O + kinetensin <=> leucine + kinetensin 1-8 | extracellular | 3.4.17.1 | ENSCCRG00000021626 or ENSCCRG00000025216 or ENSCCRG00000036274 or ENSCCRG00000046612 or ENSCCRG00000047559 or ENSCCRG00000051930 or ENSCCRG00000051979 | 1800960
RE2273E: Carboxypeptidase A | H2O + neuromedin N <=> leucine + neuromedin N(1-4) | extracellular | 3.4.17.1 | ENSCCRG00000021626 or ENSCCRG00000025216 or ENSCCRG00000036274 or ENSCCRG00000046612 or ENSCCRG00000047559 or ENSCCRG00000051930 or ENSCCRG00000051979 | 1309362
RE2272L: Tripeptidyl-Peptidase I | H2O + neuromedin B <=> neuromedin B(1-3) + neuromedin B(4-10) | lysosome | 3.4.14.9 | ENSCCRG00000013322 or ENSCCRG00000020439 or ENSCCRG00000020478 | 12038963
RE2404R: Glucuronosyltransferase | UDP-glucuronate + 3-carboxy-alpha-chromanol => UDP + alpha-CEHC-glucuronide | endoplasmic reticulum | 2.4.1.17 | ENSCCRG00000000676 or ENSCCRG00000002244 or ENSCCRG00000002246 or ENSCCRG00000002249 or ENSCCRG00000002257 or ENSCCRG00000002261 or ENSCCRG00000002272 or ENSCCRG00000007584 or ENSCCRG00000007591 or ENSCCRG00000010451 or ENSCCRG00000011680 or ENSCCRG00000011684 or ENSCCRG00000011954 or ENSCCRG00000012994 or ENSCCRG00000013234 or ENSCCRG00000013235 or ENSCCRG00000017452 or ugt5d1 or ENSCCRG00000021381 or ENSCCRG00000021383 or ENSCCRG00000021389 or ENSCCRG00000022664 or ENSCCRG00000026369 or ugt5g2 or ENSCCRG00000026763 or ENSCCRG00000030319 or ENSCCRG00000030325 or ENSCCRG00000035285 or ENSCCRG00000035287 or ENSCCRG00000035296 or ENSCCRG00000040585 or ENSCCRG00000040702 or ENSCCRG00000042170 or ENSCCRG00000043491 or ENSCCRG00000043666 or ENSCCRG00000052405 | 10191290
RE2405R: Glucuronosyltransferase | UDP-glucuronate + gamma-carboxyethyl-hydroxychroman => UDP + gamma-CEHC-glucuronide | endoplasmic reticulum | 2.4.1.17 | ENSCCRG00000000676 or ENSCCRG00000002244 or ENSCCRG00000002246 or ENSCCRG00000002249 or ENSCCRG00000002257 or ENSCCRG00000002261 or ENSCCRG00000002272 or ENSCCRG00000007584 or ENSCCRG00000007591 or ENSCCRG00000010451 or ENSCCRG00000011680 or ENSCCRG00000011684 or ENSCCRG00000011954 or ENSCCRG00000012994 or ENSCCRG00000013234 or ENSCCRG00000013235 or ENSCCRG00000017452 or ugt5d1 or ENSCCRG00000021381 or ENSCCRG00000021383 or ENSCCRG00000021389 or ENSCCRG00000022664 or ENSCCRG00000026369 or ugt5g2 or ENSCCRG00000026763 or ENSCCRG00000030319 or ENSCCRG00000030325 or ENSCCRG00000035285 or ENSCCRG00000035287 or ENSCCRG00000035296 or ENSCCRG00000040585 or ENSCCRG00000040702 or ENSCCRG00000042170 or ENSCCRG00000043491 or ENSCCRG00000043666 or ENSCCRG00000052405 | 10191290
RE2444C: RE2444 | H2O + 5-Ht-Moduline <=> L-Leucyl-L-Serine + L-Alanyl-L-Leucine | cytosol | 2.5.1.18 | - | 10440096
RE2445E: Peptidyl-Dipeptidase A | H2O + N-acetyl-seryl-aspartyl-lysyl-proline <=> N-acetyl-seryl-aspartate + lysyl-proline | extracellular | 3.4.15.1 | ENSCCRG00000015131 or ENSCCRG00000015152 | 11244003
RE2474C: Quinine 3-Monooxygenase | H+ + NADPH + O2 + Diazepam => formaldehyde + H2O + NADP+ + Nordazepam | cytosol | 1.14.13.67 | - | 9586962
RE2474R: Quinine 3-Monooxygenase | H+ + NADPH + O2 + Diazepam => H2O + NADP+ + formaldehyde + Nordazepam | endoplasmic reticulum | 1.14.13.67 | ENSCCRG00000006269 or ENSCCRG00000030874 or ENSCCRG00000044727 or ENSCCRG00000047631 | 9586962
RE2513E: Peroxidase | chloride + H+ + H2O2 <=> H2O + hypochlorite | extracellular | 1.11.1.7 | epx | 10753880
RE2514E: Peroxidase | H+ + nitrite + hypochlorite <=> H2O + nitryl-chloride | extracellular | 1.11.1.7 | epx | 9450756
RE2513L: Peroxidase | H+ + H2O2 + chloride <=> H2O + hypochlorite | lysosome | 1.11.1.7 | ENSCCRG00000009523 or epx | 10753880
RE2514L: Peroxidase | H+ + hypochlorite + nitrite <=> H2O + nitryl-chloride | lysosome | 1.11.1.7 | ENSCCRG00000009523 or epx | 9450756
RE2513N: Peroxidase | H+ + H2O2 + chloride <=> H2O + hypochlorite | nucleus | 1.11.1.7 | epx | 10753880
RE2514N: Peroxidase | H+ + hypochlorite + nitrite <=> H2O + nitryl-chloride | nucleus | 1.11.1.7 | epx | 9450756
RE2541E: Beta-Glucuronidase | H2O + gamma-CEHC-glucuronide <=> H+ + glucuronate + gamma-carboxyethyl-hydroxychroman | extracellular | 3.2.1.31 | ENSCCRG00000024341 | 10191290
RE3381E: Beta-Glucuronidase | H2O + alpha-CEHC-glucuronide <=> H+ + glucuronate + 3-carboxy-alpha-chromanol | extracellular | 3.2.1.31 | ENSCCRG00000024341 | 10191290, 10690708, 11087858, 11818531
RE2541L: Beta-Glucuronidase | H2O + gamma-CEHC-glucuronide <=> glucuronate + H+ + gamma-carboxyethyl-hydroxychroman | lysosome | 3.2.1.31 | ENSCCRG00000032427 or ENSCCRG00000032437 | 10191290
RE3381L: Beta-Glucuronidase | H2O + alpha-CEHC-glucuronide <=> glucuronate + H+ + 3-carboxy-alpha-chromanol | lysosome | 3.2.1.31 | ENSCCRG00000032427 or ENSCCRG00000032437 | 10191290, 10690708, 11087858, 11818531
RE2622C: Glucuronosyltransferase | UDP-glucuronate + 2-Hydroxyamino-3,8-Dimethylimidazo[4,5-F]Quinoxaline => H+ + UDP + 2-Hydroxyamino-Meiqx-N2-(Beta-1-Glucosiduronyl)-2-Hydroxyamino-3,8-Dimethylimidazo[4,5-F]Quinoxaline | cytosol | 2.4.1.17 | ENSCCRG00000002244 or ENSCCRG00000002246 or ENSCCRG00000002249 or ENSCCRG00000002257 or ENSCCRG00000002261 or ENSCCRG00000002272 or ENSCCRG00000011954 or ENSCCRG00000022664 or ENSCCRG00000026763 | 10537291
RE2622R: Glucuronosyltransferase | UDP-glucuronate + 2-Hydroxyamino-3,8-Dimethylimidazo[4,5-F]Quinoxaline => H+ + UDP + 2-Hydroxyamino-Meiqx-N2-(Beta-1-Glucosiduronyl)-2-Hydroxyamino-3,8-Dimethylimidazo[4,5-F]Quinoxaline | endoplasmic reticulum | 2.4.1.17 | ENSCCRG00000000676 or ENSCCRG00000002244 or ENSCCRG00000002246 or ENSCCRG00000002249 or ENSCCRG00000002257 or ENSCCRG00000002261 or ENSCCRG00000002272 or ENSCCRG00000007584 or ENSCCRG00000007591 or ENSCCRG00000010451 or ENSCCRG00000011680 or ENSCCRG00000011684 or ENSCCRG00000011954 or ENSCCRG00000012994 or ENSCCRG00000013234 or ENSCCRG00000013235 or ENSCCRG00000017452 or ugt5d1 or ENSCCRG00000021381 or ENSCCRG00000021383 or ENSCCRG00000021389 or ENSCCRG00000022664 or ENSCCRG00000026369 or ugt5g2 or ENSCCRG00000026763 or ENSCCRG00000030319 or ENSCCRG00000030325 or ENSCCRG00000035285 or ENSCCRG00000035287 or ENSCCRG00000035296 or ENSCCRG00000040585 or ENSCCRG00000040702 or ENSCCRG00000042170 or ENSCCRG00000043491 or ENSCCRG00000043666 or ENSCCRG00000052405 | 10537291
RE2852C | 3 DHA + 5 H+ + 5 O2- => 3 10-peroxy-docosahexaenoate + 4 H2O | cytosol | - | - | 10694406
RE3515C: RE3515 | 3-(Methylthio)Propionate <=> Methanethiol + Acrylate | cytosol | 1.14.13.30 | - | 479166
PCSF: P-Cresol Sulfate Formation from P-Cresol | PAPS + P-Cresol => PAP + P-Cresol Sulfate | cytosol | - | ENSCCRG00000007001 or ENSCCRG00000008032 or ENSCCRG00000008040 or ENSCCRG00000008871 or ENSCCRG00000009217 or ENSCCRG00000009943 or ENSCCRG00000020752 or sult5a1 or ENSCCRG00000026145 or ENSCCRG00000029753 or ENSCCRG00000030229 or ENSCCRG00000031110 or ENSCCRG00000031896 or ENSCCRG00000032115 or ENSCCRG00000044737 or ENSCCRG00000049968 or ENSCCRG00000050060 or ENSCCRG00000050063 or ENSCCRG00000050065 or ENSCCRG00000051372 | 19667173, 22306194
INDSF: Indoxyl Sulfate Formation from Indoxyl | PAPS + Indoxyl => PAP + Indoxyl Sulfate | cytosol | - | ENSCCRG00000007001 or ENSCCRG00000008032 or ENSCCRG00000008040 or ENSCCRG00000008871 or ENSCCRG00000009217 or ENSCCRG00000009943 or ENSCCRG00000020752 or sult5a1 or ENSCCRG00000026145 or ENSCCRG00000029753 or ENSCCRG00000030229 or ENSCCRG00000031110 or ENSCCRG00000031896 or ENSCCRG00000032115 or ENSCCRG00000044737 or ENSCCRG00000049968 or ENSCCRG00000050060 or ENSCCRG00000050063 or ENSCCRG00000050065 or ENSCCRG00000051372 | 11808865, 12064372, 21343587
BANDMT: Band Membrane Protein-Methyltransferase | SAM + Band Membrane Protein (Universal, Erythrocyte --> 2.1,3,4.1) <=> H+ + SAH + Band Membrane Protein (Methylated, Universal, Erythrocyte -> 2.1,3,4.1) | cytosol | - | - | 21749716
OAADC: Oxaloacetate Decarboxylase | H+ + OAA => CO2 + pyruvate | cytosol | 1.1.1.38, 1.1.1.40, 4.1.1.3 | - | -
S2L2N2M2Mtl: Transport of De-Fuc Form of Pa6, Lysosomal | de-Fuc form of PA6 (wo peptide linkage) [cytosol] <=> de-Fuc form of PA6 (wo peptide linkage) [lysosome] | several | - | - | -
HMR_10070 | oxidized dithiothreitol + 3-hydroxy-2-methyl-3-phytyl-2,3-dihydronaphthoquinone => dithiothreitol + 2,3-epoxy-2,3-dihydro-2-methyl-3-phytyl-1,4-naphthoquinone | cytosol | - | - | -
r1431: 2-Deoxyuridine 5-Diphosphate:Oxidized-Thioredoxin 2-Oxidoreductase | dADP + H2O + oxidized thioredoxin => ADP + thioredoxin | mitochondria | 1.17.4.1 | ((ENSCCRG00000006143 or ENSCCRG00000007289) and ENSCCRG00000049433) or ((ENSCCRG00000006143 or ENSCCRG00000007289) and (ENSCCRG00000000424 or ENSCCRG00000006754 or ENSCCRG00000028080)) | 5553404, 5671058
r1433: NADPH:Oxidized-Thioredoxin Oxidoreductase | NADP+ + thioredoxin => H+ + NADPH + oxidized thioredoxin | mitochondria | 1.8.1.9 | ENSCCRG00000005068 or ENSCCRG00000005076 or ENSCCRG00000006580 or ENSCCRG00000027633 | 5553404, 5671058
r1432: 2-Deoxyuridine 5-Diphosphate:Oxidized-Thioredoxin 2-Oxidoreductase | dGDP + H2O + oxidized thioredoxin => GDP + thioredoxin | mitochondria | 1.17.4.1 | ((ENSCCRG00000006143 or ENSCCRG00000007289) and ENSCCRG00000049433) or ((ENSCCRG00000006143 or ENSCCRG00000007289) and (ENSCCRG00000000424 or ENSCCRG00000006754 or ENSCCRG00000028080)) | 5553404, 5671058
Boundary reactions, extracellular, both ways: PI pool; 12(S)-HHT; 5-S-glutathionyl-L-dopa; 5-S-Cysteinylglycine Dopa; 5-S-cysteinyldopa; Galactosyl Glucosyl Ceramide; GA1; GM1alpha; GM2alpha; Ganglioside Gm1; GM1b; GD1b; GT1b; NADH.

Genes: ENSCCRG00000001005, ENSCCRG00000003348, ENSCCRG00000008458, ENSCCRG00000009029, ENSCCRG00000013257, ENSCCRG00000015506, ENSCCRG00000016530, ENSCCRG00000019877, ENSCCRG00000020102, ENSCCRG00000027695, ENSCCRG00000030049, ca4b, ENSCCRG00000034765, ENSCCRG00000035677, ENSCCRG00000042473, ENSCCRG00000044917, ENSCCRG00000047899, ENSCCRG00000049617, ENSCCRG00000049701, ENSCCRG00000004364, ENSCCRG00000010841, ENSCCRG00000010864, ENSCCRG00000020093, ENSCCRG00000028735, ENSCCRG00000006656, ENSCCRG00000009523, ENSCCRG00000012370, ENSCCRG00000012803, epx, ENSCCRG00000028669, ENSCCRG00000028940, ENSCCRG00000035072, ENSCCRG00000048039, adhfe1, ENSCCRG00000007538, ENSCCRG00000012767, ENSCCRG00000013197, ENSCCRG00000014077, ENSCCRG00000030748, ENSCCRG00000032282, LOC109084047, ENSCCRG00000052401, ENSCCRG00000048502, ENSCCRG00000001451, ENSCCRG00000013039, ENSCCRG00000013160, ENSCCRG00000002421, aldh3a2a, ENSCCRG00000006547, ENSCCRG00000032369, ENSCCRG00000032393, ENSCCRG00000043579, ENSCCRG00000048846, LOC109059086, soat2, ENSCCRG00000001331, ENSCCRG00000009242, ENSCCRG00000029084, ENSCCRG00000036694, ENSCCRG00000049286, ENSCCRG00000018962, ENSCCRG00000006143, ENSCCRG00000007289, ENSCCRG00000049433, ENSCCRG00000000424, ENSCCRG00000006754, ENSCCRG00000028080, ENSCCRG00000005068, ENSCCRG00000005076, ENSCCRG00000006580, ENSCCRG00000027633, acox1, ENSCCRG00000043466, ENSCCRG00000004330, ENSCCRG00000030601, ENSCCRG00000036752, ENSCCRG00000036779, ENSCCRG00000015131, ENSCCRG00000015152, ENSCCRG00000004075, ENSCCRG00000004300, ENSCCRG00000006579, ENSCCRG00000043635, cyp21a2, ENSCCRG00000051666, ENSCCRG00000040847, ENSCCRG00000051725, ENSCCRG00000052656, ENSCCRG00000021626, ENSCCRG00000025216, ENSCCRG00000036274, ENSCCRG00000046612, ENSCCRG00000047559, ENSCCRG00000051930, ENSCCRG00000051979, ENSCCRG00000013322, ENSCCRG00000020439, ENSCCRG00000020478, ENSCCRG00000000676, ENSCCRG00000002244, ENSCCRG00000002246, ENSCCRG00000002249, ENSCCRG00000002257, ENSCCRG00000002261, ENSCCRG00000002272, ENSCCRG00000007584, ENSCCRG00000007591, ENSCCRG00000010451, ENSCCRG00000011680, ENSCCRG00000011684, ENSCCRG00000011954, ENSCCRG00000012994, ENSCCRG00000013234, ENSCCRG00000013235, ENSCCRG00000017452, ugt5d1, ENSCCRG00000021381, ENSCCRG00000021383, ENSCCRG00000021389, ENSCCRG00000022664, ENSCCRG00000026369, ugt5g2, ENSCCRG00000026763, ENSCCRG00000030319, ENSCCRG00000030325, ENSCCRG00000035285, ENSCCRG00000035287, ENSCCRG00000035296, ENSCCRG00000040585, ENSCCRG00000040702, ENSCCRG00000042170, ENSCCRG00000043491, ENSCCRG00000043666, ENSCCRG00000052405, ENSCCRG00000006269, ENSCCRG00000030874, ENSCCRG00000044727, ENSCCRG00000047631, ENSCCRG00000024341, ENSCCRG00000032427, ENSCCRG00000032437, ENSCCRG00000007001, ENSCCRG00000008032, ENSCCRG00000008040, ENSCCRG00000008871, ENSCCRG00000009217, ENSCCRG00000009943, ENSCCRG00000020752, sult5a1, ENSCCRG00000026145, ENSCCRG00000029753, ENSCCRG00000030229, ENSCCRG00000031110, ENSCCRG00000031896, ENSCCRG00000032115, ENSCCRG00000044737, ENSCCRG00000049968, ENSCCRG00000050060, ENSCCRG00000050063, ENSCCRG00000050065, ENSCCRG00000051372